One subsystem of Gudongella_oleilytica_strain_W6 (FreilichLab/Supplementary_methanogenesis), a genome-scale metabolic model of Gudongella oleilytica: 6 reactions and 4 genes.
The model file names no subsystems; reactions are grouped by the subsystem or pathway that their identifiers have in BiGG, VMH, KEGG or MetaCyc, so a group may be only a fragment of its pathway.

reaction | equation | compartment | EC | gene rule | PMID
Undecaprenyl-diphosphate phosphohydrolase | H2O + Bactoprenyl diphosphate → Undecaprenylphosphate + Phosphate + H+ | cytosol_0 | 3.6.1.27 | fig_6666666_941699_peg_1156 | -
UDPMurAcoyl L Ala D gamma Glu L Lys D Ala D Ala undecaprenyl phosphate phospho N acetylmuramoyl pentapeptide transferase | UDPMurAc(oyl-L-Ala-D-gamma-Glu-L-Lys-D-Ala-D-Ala) + Undecaprenylphosphate ⇌ MurAc(oyl-L-Ala-D-gamma-Glu-L-Lys-D-Ala-D-Ala)-diphospho- undecaprenol + UMP | cytosol_0 | 2.7.8.13 | fig_6666666_941699_peg_1277 | -
UDP N acetylmuramoyl L alanyl gamma D glutamyl meso 2 6 diaminopimeloyl D alanyl D alanine undecaprenyl phosphate phospho N acetylmuramoyl pentapeptide transferase | UDP-N-acetylmuramoyl-L-alanyl-D-glutamyl-6-carboxy-L-lysyl-D-alanyl- D-alanine + Undecaprenylphosphate ⇌ Undecaprenyl-diphospho-N-acetylmuramoyl-L-alanyl-D-glutamyl-meso-2-6-diaminopimeloyl-D-alanyl-D-alanine + UMP | cytosol_0 | 2.7.8.13 | fig_6666666_941699_peg_1277 | -
UDP N acetyl D glucosamine undecaprenyl diphospho N acetylmuramoyl L alanyl gamma D glutamyl meso 2 6 diaminopimeloyl D alanyl D alanine 4 beta N acetylglucosaminlytransferase | UDP-N-acetylglucosamine + Undecaprenyl-diphospho-N-acetylmuramoyl-L-alanyl-D-glutamyl-meso-2-6-diaminopimeloyl-D-alanyl-D-alanine ⇌ UDP + Undecaprenyl-diphospho-N-acetylmuramoyl--N-acetylglucosamine-L-ala-D-glu-meso-2-6-diaminopimeloyl-D-ala-D-ala | cytosol_0 | 2.4.1.227 | fig_6666666_941699_peg_1274 | -
UDP N acetyl D glucosamine N acetyl alpha D muramyloyl L Ala gamma D Glu L Lys D Ala D Ala diphosphoundecaprenol 4 beta N acetylglucosaminlytransferase | UDP-N-acetylglucosamine + MurAc(oyl-L-Ala-D-gamma-Glu-L-Lys-D-Ala-D-Ala)-diphospho- undecaprenol ⇌ Undecaprenyl-diphospho-N-acetylmuramoyl-(N-acetylglucosamine)-L-alanyl-gamma-D-glutamyl-L-lysyl-D-alanyl-D-alanine + UDP | cytosol_0 | 2.4.1.227 | fig_6666666_941699_peg_1274 | -
UDP N acetylmuramoyl L alanyl D glutamate L lysine gamma ligase ADP forming | ATP + L-Lysine + UDP-N-acetylmuramoyl-L-alanyl-D-glutamate ⇌ ADP + UDP-N-acetylmuramoyl-L-alanyl-D-glutamyl-L-lysine + Phosphate + H+ | cytosol_0 | 6.3.2.7 | fig_6666666_941699_peg_798 | -

Subsystem: Peptidoglycan biosynthesis